Organism: Homo sapiens

Components:
1. MFSD11 (UNC93-like protein MFSD11, UniProt O43934)
2. TMEM41B (Transmembrane protein 41B, UniProt Q5BJD5)

hu.MAP: huMAP3_02941.1
Evidence: machine learning method evidence used in automatic assertion (ECO:0008004)

Complex: Predicted complex MFSD11-TMEM41B
Complex Portal accession: CPX-20618